Path2Models BMID000000140306: Histidine metabolism
Organism: Paenibacillus terrae (strain HPL-003)
11 reactions and 12 genes.
The model assigns no subsystems; reactions are grouped by the KEGG pathway of their KEGG reaction, so a group may be only a fragment of its pathway. Arrows are two-way because the pipeline did not curate directions.

reaction | equation | compartment | EC | gene rule | PMID
1-(5-phospho-D-ribosyl)-ATP:diphosphate phospho-alpha-D-ribosyl-transferase | ATP + 5-phosphoribosyl diphosphate <=> diphosphate(3-) + 1-(5-phospho-D-ribosyl)-ATP | intracellular | 2.4.2.17 | HPL003_08275 or HPL003_08280 | -
Phosphoribosyl-ATP pyrophosphohydrolase | H(+) + diphosphate(3-) + 1-(5-phosphoribosyl)-5'-AMP <=> 1-(5-phospho-D-ribosyl)-ATP + H2O | intracellular | 3.6.1.31 | HPL003_08310 | -
5-Amino-2-oxopentanoate:2-oxoglutarate aminotransferase | 3-(imidazol-4-yl)-2-oxopropyl phosphate(2-) + L-glutamate <=> L-histidinol phosphate(1-) + 2-oxoglutarate | intracellular | 2.6.1.9 | HPL003_23340 | -
L-Histidinol-phosphate phosphohydrolase | L-histidinol(1+) + phosphate <=> L-histidinol phosphate(1-) + H2O | intracellular | 3.1.3.15 | HPL003_01165 or HPL003_08320 | -
D-erythro-1-(Imidazol-4-yl)glycerol 3-phosphate hydro-lyase | 3-(imidazol-4-yl)-2-oxopropyl phosphate(2-) + H2O <=> D-erythro-1-(imidazol-4-yl)glycerol 3-phosphate(2-) | intracellular | 4.2.1.19 | HPL003_08290 | -
R04558 | H(+) + D-erythro-1-(imidazol-4-yl)glycerol 3-phosphate(2-) + 5-amino-1-(5-phospho-D-ribosyl)imidazole-4-carboxamide(2-) + L-glutamate <=> 5-[(5-phospho-1-deoxy-D-ribulos-1-ylimino)methylamino]-1-(5-phospho-D-ribosyl)imidazole-4-carboxamide + L-glutamine zwitterion | intracellular | 2.4.2.-, 4.1.3.- | HPL003_08305 or HPL003_08295 | -
N-(5'-Phospho-D-ribosylformimino)-5-amino-1- (5''-phospho-D-ribosyl)-4-imidazolecarboxamide ketol-isomerase | 1-(5-phospho-D-ribosyl)-5-[(5-phospho-D-ribosylamino)methylideneamino]imidazole-4-carboxamide(4-) <=> 5-[(5-phospho-1-deoxy-D-ribulos-1-ylimino)methylamino]-1-(5-phospho-D-ribosyl)imidazole-4-carboxamide | intracellular | 5.3.1.16 | HPL003_08300 | -
1-(5-phospho-D-ribosyl)-AMP 1,6-hydrolase | 1-(5-phospho-D-ribosyl)-5-[(5-phospho-D-ribosylamino)methylideneamino]imidazole-4-carboxamide(4-) <=> 1-(5-phosphoribosyl)-5'-AMP + H2O | intracellular | 3.5.4.19 | HPL003_08310 | -
Imidazole acetaldehyde:NAD+ oxidoreductase | 2 H(+) + NADH(2-) + imidazole-4-acetate <=> imidazole-4-acetaldehyde + H2O + NAD(+) | intracellular | 1.2.1.3 | HPL003_12950 | -
L-histidinal:NAD+ oxidoreductase | H2O + L-histidinal + NAD(+) <=> 2 H(+) + NADH(2-) + L-histidine zwitterion | intracellular | 1.1.1.23 | HPL003_08285 | -
L-Histidinol:NAD+ oxidoreductase | H(+) + NADH(2-) + L-histidinal <=> L-histidinol(1+) + NAD(+) | intracellular | 1.1.1.23 | HPL003_08285 | -